Organism: Manihot esculenta. Proteins placed by automatic annotation (unreviewed entries).

Sub-pathway: CDP-diacylglycerol from sn-glycerol 3-phosphate
Step 2 of 3: 1-acylglycerol-3-phosphate O-acyltransferase (EC 2.3.1.51). Genes: MANES_15G148200v8 (A0A2C9UG23), MANES_09G029000v8 (A0A2C9V7J5), MANES_05G163700v8 (A0A2C9VWU4)
  a 1-acyl-sn-glycero-3-phosphate + an acyl-CoA = a 1,2-diacyl-sn-glycero-3-phosphate + CoA [RHEA:19709]
Step 3 of 3: phosphatidate cytidylyltransferase (EC 2.7.7.41). Genes: MANES_15G066300v8 (A0A2C9UDT7), MANES_02G225700v8 (A0A2C9WHR3), MANES_01G269000v8 (A0A2C9WQW7)
  a 1,2-diacyl-sn-glycero-3-phosphate + CTP + H(+) = a CDP-1,2-diacyl-sn-glycerol + diphosphate [RHEA:16229]

Pathway: CDP-diacylglycerol biosynthesis (phospholipid metabolism) in Manihot esculenta.
